EMBL GEMs Bradyrhizobium erythrophlei GAS478: Lipids
Organism: Bradyrhizobium erythrophlei GAS478
5 reactions and 2 genes.
The model file names no subsystems; reactions are grouped by the subsystem or pathway that their identifiers have in BiGG, VMH, KEGG or MetaCyc, so a group may be only a fragment of its pathway.

1. Acetyl CoA C acyltransferase  decanoyl CoA, EC 2.3.1.16
   Acetyl-CoA + Decanoyl CoA <-> 3-Oxododecanoyl-CoA + CoA  (cytosol)
   Genes: WP_074272986.1

2. Acetyl CoA C acyltransferase  dodecanoyl CoA
   Acetyl-CoA + Dodecanoyl CoA n C120CoA <-> 3-Oxotetradecanoyl-CoA + CoA  (cytosol)
   Genes: WP_074272986.1

3. Acyl CoA dehydrogenase  2 methylbutnoyl CoA, EC 1.3.99.2
   O2 + 2 2-Methylbutanoyl-CoA -> 2 H2O + 2 Trans-2-Methylbut-2-enoyl-CoA  (cytosol)
   Genes: WP_074277486.1

4. Acyl CoA dehydrogenase  decanoyl CoA, EC 1.1.1, 1.3.99.3
   NAD+ + Decanoyl CoA <-> Trans-Dec-2-enoyl-CoA + H+ + NADH  (cytosol)
   Genes: WP_074277486.1

5. Acyl CoA dehydrogenase  dodecanoyl CoA
   NAD+ + Dodecanoyl CoA n C120CoA <-> H+ + NADH + Trans Dodec 2 enoyl CoA  (cytosol)
   Genes: WP_074277486.1